Hydrogen sulfide biosynthesis in Methylococcus capsulatus str. Bath

Class: Sulfur metabolism. Proteins placed by automatic annotation (unreviewed entries).

Sub-pathway: sulfite from sulfate
Step 1 of 3: sulfate adenylyltransferase (EC 2.7.7.4). Genes: cysN (MCA2628, Q604B8)
  sulfate + ATP + H(+) = adenosine 5'-phosphosulfate + diphosphate [RHEA:18133]
Step 2 of 3: adenylyl-sulfate kinase (EC 2.7.1.25). Genes: cysC (MCA2204, Q605S4)
  adenosine 5'-phosphosulfate + ATP = 3'-phosphoadenylyl sulfate + ADP + H(+) [RHEA:24152]
